A KEGG organism pathway
Organism: Parvimonas micra (Prokaryotes > Bacteria > other Bacillota > Parvimonas)
Genes are placed on KEGG's reference pathway by orthology. The organism may not use every step.

Reactions:
* CDP-choline + (FucNAc4N)1 (GalNAc)2 (Glc)1 (Rib-ol)1 (P)1 (PP-Und)1 => (Cho)1 (FucNAc4N)1 (GalNAc)2 (Glc)1 (Rib-ol)1 (P)2 (PP-Und)1. CDP-choline + G13199 <=> CMP + G13200 (R12821, EC 2.7.8.-). Catalysed by lipopolysaccharide cholinephosphotransferase: NW74_02220, NW74_06205.
* (Cho)1 (FucNAc4N)1 (GalNAc)2 (Glc)1 (Rib-ol)1 (P)2 (PP-Und)1 + CDP-choline => (Cho)2 (FucNAc4N)1 (GalNAc)2 (Glc)1 (Rib-ol)1 (P)3 (PP-Und)1. CDP-choline + G13200 <=> CMP + G13201 (R12822, EC 2.7.8.-). Catalysed by teichoic acid cholinephosphotransferase: NW74_06200.
* (Cho)2 (FucNAc4N)1 (GalNAc)2 (Glc)1 (Rib-ol)1 (P)3 (PP-Und)1 => (Cho)4 (FucNAc4N)2 (GalNAc)4 (Glc)2 (Rib-ol)2 (*)1 (P)6 (PP-Und)1. n G13201 <=> (n-1) di-trans,poly-cis-Undecaprenyl diphosphate + G13202 (R12823, EC 2.4.1.-). Catalysed by teichoic acid polymerase: NW74_04220.
* di-trans,poly-cis-Undecaprenyl diphosphate => di-trans,poly-cis-Undecaprenyl phosphate. di-trans,poly-cis-Undecaprenyl diphosphate + H2O <=> di-trans,poly-cis-Undecaprenyl phosphate + Orthophosphate (R05627, EC 3.6.1.27). Catalysed by undecaprenyl-diphosphatase: NW74_07055.
* D-Alanine + (DAG)1 (Glc)2 (GlcNAc)1 (Gro)2 (*)1 (P)2 => (Ala)1 (DAG)1 (Glc)2 (GlcNAc)1 (Gro)2 (*)1 (P)2. ATP + D-Alanine + G13185 <=> AMP + Diphosphate + G13186 (R12812, EC 6.1.1.13). Catalysed by D-alanine--poly(phosphoribitol) ligase subunit 1: NW74_05455; membrane protein involved in D-alanine export: NW74_05445; D-alanine transfer protein: NW74_05440; D-alanine--poly(phosphoribitol) ligase subunit 2: NW74_05450.
* D-Alanine + (DAG)1 (Gal)2 (Glc)1 (Gro)2 (*)1 (P)2 => (Ala)1 (DAG)1 (Gal)2 (Glc)1 (Gro)2 (*)1 (P)2. ATP + D-Alanine + G13192 <=> AMP + Diphosphate + G13193 (R12904, EC 6.1.1.13). Catalysed by D-alanine--poly(phosphoribitol) ligase subunit 1: NW74_05455; membrane protein involved in D-alanine export: NW74_05445; D-alanine transfer protein: NW74_05440; D-alanine--poly(phosphoribitol) ligase subunit 2: NW74_05450.
* CDP-ribitol + (FucNAc4N)1 (Glc)1 (PP-Und)1 => (FucNAc4N)1 (Glc)1 (Rib-ol)1 (P)1 (PP-Und)1. CDP-ribitol + G13196 <=> CMP + G13197 (R12818). Catalysed by teichoic acid ribitol-phosphate transferase: NW74_04230.
* D-Alanine + alpha-Glycosylated WTA => (Ala)1 (Glc)1 (GlcNAc)1 (Gro)2 (ManNAc)1 (*)1 (P)2 (PP-Und)1. ATP + D-Alanine + alpha-Glycosylated WTA <=> AMP + Diphosphate + G13180 (R12863, EC 6.1.1.13). Catalysed by D-alanine--poly(phosphoribitol) ligase subunit 1: NW74_05455; membrane protein involved in D-alanine export: NW74_05445; D-alanine transfer protein: NW74_05440; D-alanine--poly(phosphoribitol) ligase subunit 2: NW74_05450.
* D-Alanine + beta-Glycosylated WTA => (Ala)1 (Glc)1 (GlcNAc)1 (Gro)1 (ManNAc)1 (Rib-ol)2 (*)1 (P)3 (PP-Und)1. ATP + D-Alanine + beta-Glycosylated WTA <=> AMP + Diphosphate + G13171 (R12867, EC 6.1.1.13). Catalysed by D-alanine--poly(phosphoribitol) ligase subunit 1: NW74_05455; membrane protein involved in D-alanine export: NW74_05445; D-alanine transfer protein: NW74_05440; D-alanine--poly(phosphoribitol) ligase subunit 2: NW74_05450.
* D-Alanine + alpha-O-GlcNAcylated WTA => (Ala)1 (GlcNAc)2 (Gro)2 (ManNAc)1 (Rib-ol)1 (*)1 (P)3 (PP-Und)1. ATP + D-Alanine + alpha-O-GlcNAcylated WTA <=> AMP + Diphosphate + G13175 (R12871, EC 6.1.1.13). Catalysed by D-alanine--poly(phosphoribitol) ligase subunit 1: NW74_05455; membrane protein involved in D-alanine export: NW74_05445; D-alanine transfer protein: NW74_05440; D-alanine--poly(phosphoribitol) ligase subunit 2: NW74_05450.
* D-Alanine + beta-O-GlcNAcylated WTA => (Ala)1 (GlcNAc)2 (Gro)2 (ManNAc)1 (Rib-ol)1 (*)1 (P)3 (PP-Und)1. ATP + D-Alanine + beta-O-GlcNAcylated WTA <=> AMP + Diphosphate + G13177 (R12873, EC 6.1.1.13). Catalysed by D-alanine--poly(phosphoribitol) ligase subunit 1: NW74_05455; membrane protein involved in D-alanine export: NW74_05445; D-alanine transfer protein: NW74_05440; D-alanine--poly(phosphoribitol) ligase subunit 2: NW74_05450.
* D-Alanine + (GlcNAc)2 (Gro)2 (ManNAc)1 (Rib-ol)1 (*)1 (P)3 (PP-Und)1 => (Ala)1 (GlcNAc)2 (Gro)2 (ManNAc)1 (Rib-ol)1 (*)1 (P)3 (PP-Und)1. ATP + D-Alanine + G13178 <=> AMP + Diphosphate + G13179 (R12875, EC 6.1.1.13). Catalysed by D-alanine--poly(phosphoribitol) ligase subunit 1: NW74_05455; membrane protein involved in D-alanine export: NW74_05445; D-alanine transfer protein: NW74_05440; D-alanine--poly(phosphoribitol) ligase subunit 2: NW74_05450.
* UDP-2-acetamido-4-dehydro-2,6-dideoxyglucose => UDP-AATGal. UDP-2-acetamido-4-dehydro-2,6-dideoxyglucose + L-Glutamate <=> UDP-AATGal + 2-Oxoglutarate (R12906, EC 2.6.1.-). Catalysed by UDP-4-amino-4,6-dideoxy-N-acetyl-beta-L-altrosamine / UDP-2-acetamido-4-dehydro-2,6-dideoxyglucose transaminase: NW74_07565.
* UDP-D-glucose + 1,2-Diacyl-sn-glycerol => beta-Glc-DAG. UDP-D-glucose + 1,2-Diacyl-sn-glycerol <=> UDP + beta-Glc-DAG (R12898, EC 2.4.1.315). Catalysed by processive 1,2-diacylglycerol beta-glucosyltransferase: NW74_06445.
* UDP-D-glucose + beta-Glc-DAG => Glc2-DAG. UDP-D-glucose + beta-Glc-DAG <=> UDP + Glc2-DAG (R12899, EC 2.4.1.315). Catalysed by processive 1,2-diacylglycerol beta-glucosyltransferase: NW74_06445.

Other genes on the map:
* NW74_00225: transcriptional regulator [K01005; EC 2.7.8.-]

This pathway is Teichoic acid biosynthesis - Parvimonas micra.
KEGG pathway pmic00552
Class: Metabolism > Glycan biosynthesis and metabolism
